A KEGG organism pathway
Organism: Paracoccus albus (Prokaryotes > Bacteria > Alphaproteobacteria > Paracoccus)
The steps and any description are KEGG's general ones. This genome's genes are matched to them by orthology.

[Reaction sequence 1]
(1) beta-D-Glucose 6-phosphate => D-Glucono-1,5-lactone 6-phosphate. beta-D-Glucose 6-phosphate + NADP+ <=> D-Glucono-1,5-lactone 6-phosphate + NADPH + H+ (R02736, EC 1.1.1.363, 1.1.1.49). Catalysed by glucose-6-phosphate 1-dehydrogenase: zwf (PAF20_11155). Alternatively: beta-D-Glucose 6-phosphate + NAD+ <=> D-Glucono-1,5-lactone 6-phosphate + NADH + H+ (R10907, EC 1.1.1.363). Catalysed by glucose-6-phosphate 1-dehydrogenase: zwf.
(2) D-Glucono-1,5-lactone 6-phosphate => 6-Phospho-D-gluconate. D-Glucono-1,5-lactone 6-phosphate + H2O <=> 6-Phospho-D-gluconate (R02035, EC 3.1.1.31). Catalysed by 6-phosphogluconolactonase: pgl (PAF20_11150).
(3) 6-Phospho-D-gluconate => D-Ribulose 5-phosphate. 6-Phospho-D-gluconate + NADP+ <=> D-Ribulose 5-phosphate + CO2 + NADPH + H+ (R01528, EC 1.1.1.44). Catalysed by 6-phosphogluconate dehydrogenase: gndA (PAF20_05415). Alternatively: 6-Phospho-D-gluconate + NAD+ <=> D-Ribulose 5-phosphate + CO2 + NADH + H+ (R10221, EC 1.1.1.343). Catalysed by 6-phosphogluconate dehydrogenase: gndA.
(4) D-Ribulose 5-phosphate <=> D-Xylulose 5-phosphate (R01529, EC 5.1.3.1). Catalysed by ribulose-phosphate 3-epimerase: rpe (PAF20_13675).
(5) From the product of step 3: D-Ribulose 5-phosphate <=> D-Ribose 5-phosphate. D-Ribose 5-phosphate <=> D-Ribulose 5-phosphate (R01056, EC 5.3.1.6). Catalysed by ribose 5-phosphate isomerase A: rpiA (PAF20_04420).
(6) D-Ribose 5-phosphate + D-Xylulose 5-phosphate <=> Sedoheptulose 7-phosphate + D-Glyceraldehyde 3-phosphate. Sedoheptulose 7-phosphate + D-Glyceraldehyde 3-phosphate <=> D-Ribose 5-phosphate + D-Xylulose 5-phosphate (R01641, EC 2.2.1.1). Catalysed by transketolase: tkt (PAF20_08825), PAF20_17620, PAF20_17625.
(7) Sedoheptulose 7-phosphate + D-Glyceraldehyde 3-phosphate <=> D-Erythrose 4-phosphate + D-Fructose 6-phosphate (R08575, EC 2.2.1.2). Catalysed by transaldolase: fsa (PAF20_09320).
(8) D-Erythrose 4-phosphate + D-Xylulose 5-phosphate <=> D-Fructose 6-phosphate + D-Glyceraldehyde 3-phosphate. D-Fructose 6-phosphate + D-Glyceraldehyde 3-phosphate <=> D-Erythrose 4-phosphate + D-Xylulose 5-phosphate (R01067, EC 2.2.1.1). Catalysed by transketolase: tkt, PAF20_17620, PAF20_17625.
(9) D-Fructose 6-phosphate <=> alpha-D-Glucose 6-phosphate. alpha-D-Glucose 6-phosphate <=> D-Fructose 6-phosphate (R13199, EC 5.3.1.9). Catalysed by glucose-6-phosphate isomerase: pgi (PAF20_11145); glucose-6-phosphate isomerase, archaeal: PAF20_06860.
(10) alpha-D-Glucose 6-phosphate <=> beta-D-Glucose 6-phosphate (R02739, EC 5.3.1.9). Catalysed by glucose-6-phosphate isomerase: pgi; glucose-6-phosphate isomerase, archaeal: PAF20_06860.

[Reaction sequence 2]
(1) beta-D-Glucose 6-phosphate => D-Glucono-1,5-lactone 6-phosphate. Reaction R02736 (zwf), as in step 1 of reaction sequence 1.
(2) D-Glucono-1,5-lactone 6-phosphate => 6-Phospho-D-gluconate. Reaction R02035 (pgl), as in step 2 of reaction sequence 1.
(3) 6-Phospho-D-gluconate => 2-Dehydro-3-deoxy-6-phospho-D-gluconate. 6-Phospho-D-gluconate <=> 2-Dehydro-3-deoxy-6-phospho-D-gluconate + H2O (R02036, EC 4.2.1.12). Catalysed by phosphogluconate dehydratase: edd (PAF20_11170).
(4) 2-Dehydro-3-deoxy-6-phospho-D-gluconate <=> D-Glyceraldehyde 3-phosphate + Pyruvate (R05605, EC 4.1.2.14). Catalysed by 2-dehydro-3-deoxyphosphogluconate aldolase / (4S)-4-hydroxy-2-oxoglutarate aldolase: eda (PAF20_06865), eda (PAF20_11135).

[Further reactions]
  D-Fructose 6-phosphate => D-Fructose 1,6-bisphosphate. ATP + D-Fructose 6-phosphate <=> ADP + D-Fructose 1,6-bisphosphate (R00756, EC 2.7.1.11). Catalysed by 6-phosphofructokinase 2: PAF20_12115.
  D-Fructose 1,6-bisphosphate <=> D-Glyceraldehyde 3-phosphate. D-Fructose 1,6-bisphosphate <=> Glycerone phosphate + D-Glyceraldehyde 3-phosphate (R01068, EC 4.1.2.13). Catalysed by fructose-bisphosphate aldolase, class I: PAF20_09705.
  D-Ribose 5-phosphate <=> 5-Phospho-alpha-D-ribose 1-diphosphate. ATP + D-Ribose 5-phosphate <=> AMP + 5-Phospho-alpha-D-ribose 1-diphosphate (R01049, EC 2.7.6.1). Catalysed by ribose-phosphate pyrophosphokinase: PAF20_10140.
  2-Dehydro-3-deoxy-D-gluconate => 2-Dehydro-3-deoxy-6-phospho-D-gluconate. ATP + 2-Dehydro-3-deoxy-D-gluconate <=> ADP + 2-Dehydro-3-deoxy-6-phospho-D-gluconate (R01541, EC 2.7.1.45). Catalysed by 2-dehydro-3-deoxygluconokinase: PAF20_13370.
  D-Fructose 1,6-bisphosphate => D-Fructose 6-phosphate. D-Fructose 1,6-bisphosphate + H2O <=> D-Fructose 6-phosphate + Orthophosphate (R00762, EC 3.1.3.11). Catalysed by fructose-1,6-bisphosphatase II / sedoheptulose-1,7-bisphosphatase: glpX (PAF20_05430).
  alpha-D-Glucose 6-phosphate <=> beta-D-Fructose 6-phosphate (R02740, EC 5.3.1.9). Catalysed by glucose-6-phosphate isomerase: pgi; glucose-6-phosphate isomerase, archaeal: PAF20_06860.
  D-Gluconic acid => 6-Phospho-D-gluconate. ATP + D-Gluconic acid <=> ADP + 6-Phospho-D-gluconate (R01737, EC 2.7.1.12). Catalysed by gluconokinase: PAF20_17485.
  D-Gluconic acid => 2-Keto-D-gluconic acid. D-Gluconic acid + FAD <=> 2-Keto-D-gluconic acid + FADH2 (R01741, EC 1.1.99.3). Catalysed by gluconate 2-dehydrogenase alpha chain: PAF20_14245; gluconate 2-dehydrogenase gamma chain: PAF20_14240.
  D-Glycerate => 2-Phospho-D-glycerate. D-Glycerate + ATP <=> 2-Phospho-D-glycerate + ADP (R08572, EC 2.7.1.165). Catalysed by glycerate 2-kinase: PAF20_07445.
  D-Ribose <=> D-Ribose 5-phosphate. ATP + D-Ribose <=> ADP + D-Ribose 5-phosphate (R01051, EC 2.7.1.15). Catalysed by ribokinase: rbsK (PAF20_14690).
  alpha-D-Ribose 1-phosphate <=> D-Ribose 5-phosphate (R01057, EC 5.4.2.2, 5.4.2.7). Catalysed by phosphoglucomutase: PAF20_05335; phosphopentomutase: PAF20_11600.
  2-Deoxy-D-ribose 1-phosphate <=> 2-Deoxy-D-ribose 5-phosphate (R02749, EC 5.4.2.7). Catalysed by phosphopentomutase: PAF20_11600.
  2-Deoxy-D-ribose 5-phosphate <=> D-Glyceraldehyde 3-phosphate. 2-Deoxy-D-ribose 5-phosphate <=> D-Glyceraldehyde 3-phosphate + Acetaldehyde (R01066, EC 4.1.2.4). Catalysed by deoxyribose-phosphate aldolase: deoC (PAF20_06770).
  Deoxyribose <=> 2-Deoxy-D-ribose 5-phosphate. 2-Deoxy-D-ribose 5-phosphate + ADP <=> Deoxyribose + ATP (R02750, EC 2.7.1.15, 2.7.1.229). Catalysed by ribokinase: rbsK.
  D-Ribose 1,5-bisphosphate => 5-Phospho-alpha-D-ribose 1-diphosphate. D-Ribose 1,5-bisphosphate + ATP <=> 5-Phospho-alpha-D-ribose 1-diphosphate + ADP (R06836, EC 2.7.4.23). Catalysed by ribose 1,5-bisphosphokinase: phnN (PAF20_07020).

[Compounds on the reference map, across all species]
Pyruvate; D-Glucose; D-Fructose 6-phosphate; D-Ribose 5-phosphate; D-Glyceraldehyde 3-phosphate; 5-Phospho-alpha-D-ribose 1-diphosphate; D-Ribose; 3-Phospho-D-glycerate; D-Glucono-1,5-lactone; D-Ribulose 5-phosphate; 2-Dehydro-3-deoxy-D-gluconate; beta-D-Glucose; D-Xylulose 5-phosphate; D-Gluconic acid; D-Glycerate; D-Erythrose 4-phosphate; 6-Phospho-D-gluconate; D-Fructose 1,6-bisphosphate; D-Glyceraldehyde; alpha-D-Ribose 1-phosphate; 2-Phospho-D-glycerate; alpha-D-Glucose 6-phosphate; 2-Deoxy-D-ribose 1-phosphate; 2-Deoxy-D-ribose 5-phosphate; D-Ribose 1,5-bisphosphate; beta-D-Glucose 6-phosphate; D-Ribulose 1,5-bisphosphate; 6-Phospho-2-dehydro-D-gluconate; D-Glucono-1,5-lactone 6-phosphate; Deoxyribose; Sedoheptulose; 2-Amino-2-deoxy-D-gluconate; 2-Dehydro-3-deoxy-6-phospho-D-gluconate; Sedoheptulose 7-phosphate; D-arabino-Hex-3-ulose 6-phosphate; 2-Keto-D-gluconic acid; D-Glucosaminate-6-phosphate

Name of this pathway: Pentose phosphate pathway - Paracoccus albus
KEGG pathway pals00030
Class: Metabolism > Carbohydrate metabolism

The pentose phosphate pathway is a process of glucose turnover that produces NADPH as reducing equivalents and pentoses as essential parts of nucleotides. There are two different phases in the pathway. One is irreversible oxidative phase in which glucose-6P is converted to ribulose-5P by oxidative decarboxylation, and NADPH is generated. The other is reversible non-oxidative phase in which phosphorylated sugars are interconverted to generate xylulose-5P, ribulose-5P, and ribose-5P. Phosphoribosyl pyrophosphate (PRPP) formed from ribose-5P is an activated compound used in the biosynthesis of histidine and purine/pyrimidine nucleotides. This pathway map also shows the Entner-Doudoroff pathway where 6-P-gluconate is dehydrated and then cleaved into pyruvate and glyceraldehyde-3P.

[Modules complete in this genome]
  Pentose phosphate pathway (Pentose phosphate cycle) (M00004)
  PRPP biosynthesis, ribose-5P => PRPP (M00005)
  Pentose phosphate pathway, oxidative phase, glucose-6P => ribulose-5P (M00006)
  Pentose phosphate pathway, non-oxidative phase, fructose-6P => ribose-5P (M00007)
  Entner-Doudoroff pathway, glucose-6P => glyceraldehyde-3P + pyruvate (M00008)

[Related pathways]
  Glycolysis / Gluconeogenesis; Pentose and glucuronate interconversions; Galactose metabolism; Purine metabolism; Pyrimidine metabolism; Histidine metabolism; Glyoxylate and dicarboxylate metabolism; Vitamin B6 metabolism
